A KEGG organism pathway
Organism: Corynebacterium falsenii (Prokaryotes > Bacteria > Actinomycetota > Corynebacterium)
Derived from the reference map by orthology, which does not show that the pathway is active here.

## Reactions
- 1D-myo-Inositol 3-phosphate => myo-Inositol. 1D-myo-Inositol 3-phosphate + H2O <=> myo-Inositol + Orthophosphate (R01187, EC 3.1.3.25). Catalysed by myo-inositol-1(or 4)-monophosphatase: CFAL_04620, CFAL_06070.
- Inositol 1-phosphate => myo-Inositol. Inositol 1-phosphate + H2O <=> myo-Inositol + Orthophosphate (R01185, EC 3.1.3.25). Catalysed by myo-inositol-1(or 4)-monophosphatase: CFAL_04620, CFAL_06070.
- Glycerone phosphate => D-Glyceraldehyde 3-phosphate. D-Glyceraldehyde 3-phosphate <=> Glycerone phosphate (R01015, EC 5.3.1.1). Catalysed by triosephosphate isomerase (TIM): CFAL_05610.
- 1D-myo-Inositol 3-phosphate => 1-Phosphatidyl-1D-myo-inositol 3-phosphate. 1D-myo-Inositol 3-phosphate + CDP-diacylglycerol <=> 1-Phosphatidyl-1D-myo-inositol 3-phosphate + CMP (R13328, EC 2.7.8.-). Catalysed by phosphatidylinositol phosphate synthase: CFAL_05940.
- myo-Inositol 4-phosphate => myo-Inositol. myo-Inositol 4-phosphate + H2O <=> myo-Inositol + Orthophosphate (R01186, EC 3.1.3.25). Catalysed by myo-inositol-1(or 4)-monophosphatase: CFAL_04620, CFAL_06070.
- D-Glucose 6-phosphate <=> 1D-myo-Inositol 3-phosphate (R07324, EC 5.5.1.4). Catalysed by myo-inositol-1-phosphate synthase: CFAL_11650.

## Compounds on the reference map, across all species
Acetyl-CoA; D-Glucose 6-phosphate; Glycerone phosphate; D-Glyceraldehyde 3-phosphate; myo-Inositol; D-Glucuronate; 3-Oxopropanoate; D-Tagaturonate; 1,2-Diacyl-sn-glycerol; 2,4,6/3,5-Pentahydroxycyclohexanone; Inositol 1-phosphate; 1-Phosphatidyl-D-myo-inositol; Phytic acid; 1D-myo-Inositol 1,4-bisphosphate; 1D-myo-Inositol 1,3,4-trisphosphate; D-myo-Inositol 1,4,5-trisphosphate; 1D-myo-Inositol 1,3,4,5-tetrakisphosphate; 1-Phosphatidyl-1D-myo-inositol 4-phosphate; 1D-myo-Inositol 1,3,4,5,6-pentakisphosphate; myo-Inositol 4-phosphate; D-Bornesitol; L-Bornesitol; 1D-myo-Inositol 3-phosphate; D-myo-Inositol 1,3-bisphosphate; D-myo-Inositol 3,4-bisphosphate; 3D-3,5/4-Trihydroxycyclohexane-1,2-dione; 1D-myo-Inositol 1,3,4,6-tetrakisphosphate; 1D-myo-Inositol 3,4,5,6-tetrakisphosphate; 1-Phosphatidyl-1D-myo-inositol 3-phosphate; D-myo-Inositol 1,2,4,5,6-pentakisphosphate; Inositol 1,2,3,5,6-pentakisphosphate; 1-Phosphatidyl-D-myo-inositol 4,5-bisphosphate; Phosphatidylinositol-3,4,5-trisphosphate; scyllo-Inositol; 2-Deoxy-5-keto-D-gluconic acid; 2-Deoxy-5-keto-D-gluconic acid 6-phosphate; 1-Phosphatidyl-1D-myo-inositol 3,4-bisphosphate; 1D-myo-Inositol 1,4,5,6-tetrakisphosphate; 1-Phosphatidyl-1D-myo-inositol 3,5-bisphosphate; 1-Phosphatidyl-1D-myo-inositol 5-phosphate; 5-Deoxy-D-glucuronate; CDP-1L-myo-inositol; Bis(1L-myo-inositol)-3,1'-phosphate 1-phosphate; 1D-chiro-Inositol; 1-Keto-D-chiro-inositol; 3-Dehydro-scyllo-inosose; 5-Dehydro-L-gluconate

This pathway is Inositol phosphate metabolism - Corynebacterium falsenii.
KEGG pathway cfn00562
Class: Metabolism > Carbohydrate metabolism

## Related pathways
- Glycolysis / Gluconeogenesis; Citrate cycle (TCA cycle); Pentose and glucuronate interconversions; Glycerophospholipid metabolism
